Organism: Aliirhizobium smilacinae. Proteins placed by automatic annotation (unreviewed entries).

Sub-pathway: CMP-3-deoxy-D-manno-octulosonate from 3-deoxy-D-manno-octulosonate and CTP
Step 1 of 1: 3-deoxy-manno-octulosonate cytidylyltransferase (EC 2.7.7.38). Genes: kdsB (FHP24_10285, A0A5C4XSH3)
  3-deoxy-alpha-D-manno-oct-2-ulosonate + CTP = CMP-3-deoxy-beta-D-manno-octulosonate + diphosphate [RHEA:23448]

Pathway: CMP-3-deoxy-D-manno-octulosonate biosynthesis (nucleotide-sugar biosynthesis) in Aliirhizobium smilacinae.
